AGORA2 Roseburia faecis ERR2221408, a genome-scale metabolic model of Roseburia faecis ERR2221408: subsystems with one or two reactions

Phosphonate and phosphinate metabolism
1. 2 aminoethylphosphonate pyruvate transaminase, EC 2.6.1.37
   (2-Aminoethyl)phosphonate + Pyruvate → L-alanine + Phosphonoacetaldehyde  (cytosol)
   Genes: ERR2221408.contigs.RAST.CDS.750

Glutathione metabolism
1. Alanyl Aminopeptidase (Cys-Gly), EC 3.4.11.1, 3.4.11.2, 3.4.11.23, 3.4.13.-, 3.4.13.18
   L-cysteinylglycine + H2O → L-cysteine + Glycine  (cytosol)
   Genes: (ERR2221408.contigs.RAST.CDS.1658 or ERR2221408.contigs.RAST.CDS.2248) or ERR2221408.contigs.RAST.CDS.3449
2. Gamma-glutamyltransferase, EC 2.3.2.2
   L-cysteinylglycine + L-glutamate → Reduced glutathione + H2O  (cytosol)

Nitrogen metabolism
1. Ferredoxin--nitrite reductase, irreversible
   6 Reduced ferredoxin + 4 H+ + 2 Nitrite → 6 Oxidized ferredoxin + 4 H2O + 2 Ammonium  (cytosol)

Nucleotide sugar metabolism
1. Glucose-1-Phosphate Thymidylyltransferase, EC 2.7.7.24
   dTTP + D-Glucose 1-phosphate + H+ → dTDP-glucose(2-) + Diphosphate  (cytosol)
   Genes: ERR2221408.contigs.RAST.CDS.1897
2. DTDPglucose 4, 6-Dehydratase, EC 4.2.1.46
   dTDP-glucose(2-) → dTDP-4-dehydro-6-deoxy-alpha-D-glucose(2-) + H2O  (cytosol)
   Genes: ERR2221408.contigs.RAST.CDS.2320 or ERR2221408.contigs.RAST.CDS.2395 or ERR2221408.contigs.RAST.CDS.1895

tRNA Charging
1. glutamyl-tRNA reductase, EC 1.2.1.70
   L-Glutamyl-tRNA(Glu) + H+ + NADPH → L-Glutamate 1-semialdehyde + NADP+ + tRNA (Glu)  (cytosol)
   Genes: ERR2221408.contigs.RAST.CDS.2482
2. Glutamyl-tRNA synthetase, EC 6.1.1.17
   ATP + L-glutamate + tRNA (Glu) → AMP + L-Glutamyl-tRNA(Glu) + Diphosphate  (cytosol)
   Genes: ERR2221408.contigs.RAST.CDS.3596

Tetrahydrobiopterin metabolism
1. GTP Cyclohydrolase I, EC 3.5.4.16
   GTP + H2O → 7,8-dihydroneopterin 3-triphosphate(4-) + Formate + H+  (cytosol)
   Genes: ERR2221408.contigs.RAST.CDS.2469 or ERR2221408.contigs.RAST.CDS.1020

Miscellaneous
1. Carboxylic Acid Dissociation, EC 4.2.1.1
   CO2 + H2O ⇌ H+ + Bicarbonate  (cytosol)

Squalene and cholesterol synthesis
1. Isopentenyl-Diphosphate D-Isomerase, EC 5.3.3.2
   Isopentenyl diphosphate ⇌ Dimethylallyl diphosphate  (cytosol)
   Genes: ERR2221408.contigs.RAST.CDS.3779

Naphthalene degradation
1. Spore photoproduct lyase (EC 4.1.99.-)
   2-Methylnaphthalene + Fumarate → Naphthyl-2-methyl-succinic acid  (cytosol)
   Genes: ERR2221408.contigs.RAST.CDS.1862

Oxidative phosphorylation
1. Inorganic Diphosphatase, EC 3.6.1.1
   H2O + Diphosphate → H+ + 2 phosphate  (cytosol)
   Genes: ERR2221408.contigs.RAST.CDS.3292

Biosynthesis of siderophore group nonribosomal peptides
1. Isochorismate pyruvate-lyase (salicylate-forming), EC 4.1.99.-
   Isochorismate → Pyruvate + Salicylic acid, o-Hydroxybenzoic acid  (cytosol)
   Genes: ERR2221408.contigs.RAST.CDS.1862

Selenoamino acid metabolism
1. Selenophosphate Synthase, EC 2.7.9.3
   ATP + H2O + Selenide → AMP + phosphate + Selenophosphate  (cytosol)
   Genes: ERR2221408.contigs.RAST.CDS.2511

Lipopolysaccharide biosynthesis
1. dTDP-4-dehydrorhamnose reductase, reversible, EC 1.1.1.133
   dTDP-4-dehydro-6-deoxy-L-mannose(2-) + H+ + NADPH ⇌ dTDP-L-rhamnose + NADP+  (cytosol)
   Genes: ERR2221408.contigs.RAST.CDS.2316 or ERR2221408.contigs.RAST.CDS.1896

ROS detoxification
1. hydrogen peroxide reductase (thioredoxin), EC 1.11.1.7
   Hydrogen peroxide + Reduced thioredoxin → 2 H2O + Oxidized thioredoxin  (cytosol)
   Genes: ERR2221408.contigs.RAST.CDS.2811 or ERR2221408.contigs.RAST.CDS.3763